# Novobiocin biosynthesis - Dietzia sp. JS16-p6b
KEGG pathway diz00401
Organism: Dietzia sp. JS16-p6b (Prokaryotes > Bacteria > Actinomycetota > Dietzia)
Projected from a reference pathway through KEGG orthologs, so not all of it need apply to this organism.
Class: Metabolism > Biosynthesis of other secondary metabolites

Reactions
- L-Tyrosine <=> 3-(4-Hydroxyphenyl)pyruvate. L-Tyrosine + 2-Oxoglutarate <=> 3-(4-Hydroxyphenyl)pyruvate + L-Glutamate (R00734, EC 2.6.1.9). Catalysed by histidinol-phosphate aminotransferase: CT688_01630, CT688_06065, CT688_06840.
- Prephenate => 3-(4-Hydroxyphenyl)pyruvate. Prephenate + NAD+ <=> 3-(4-Hydroxyphenyl)pyruvate + CO2 + NADH + H+ (R01728, EC 1.3.1.12). Catalysed by prephenate dehydrogenase: CT688_01690.
